L-isoleucine biosynthesis in [Clostridium] saccharolyticum WM1

Class: Amino-acid biosynthesis. Proteins placed by automatic annotation (unreviewed entries).

Sub-pathway: L-isoleucine from 2-oxobutanoate
Step 1 of 4: acetolactate synthase (EC 2.2.1.6). Genes: Closa_2207 (D9R2D5), Closa_3655 (D9RAY0)
  2 pyruvate + H(+) = (2S)-2-acetolactate + CO2 [RHEA:25249]
Step 2 of 4: ketol-acid reductoisomerase (NADP(+)) (EC 1.1.1.86); ketol-acid reductoisomerase [NAD(P)(+)] (EC 1.1.1.383). Genes: ilvC (Closa_2206, D9R2D4)
  (2R)-2,3-dihydroxy-3-methylbutanoate + NADP(+) = (2S)-2-acetolactate + NADPH + H(+) [RHEA:22068]
  (2R,3R)-2,3-dihydroxy-3-methylpentanoate + NADP(+) = (S)-2-ethyl-2-hydroxy-3-oxobutanoate + NADPH + H(+) [RHEA:13493]
Step 3 of 4: dihydroxy-acid dehydratase (EC 4.2.1.9). Genes: ilvD (Closa_3656, D9RAY1)
  (2R)-2,3-dihydroxy-3-methylbutanoate = 3-methyl-2-oxobutanoate + H2O [RHEA:24809]
  (2R,3R)-2,3-dihydroxy-3-methylpentanoate = (S)-3-methyl-2-oxopentanoate + H2O [RHEA:27694]
Step 4 of 4: branched-chain-amino-acid transaminase (EC 2.6.1.42). Genes: Closa_2301 (D9R3C7)
  L-isoleucine + 2-oxoglutarate = (S)-3-methyl-2-oxopentanoate + L-glutamate [RHEA:24801]
  L-valine + 2-oxoglutarate = 3-methyl-2-oxobutanoate + L-glutamate [RHEA:24813]
  L-leucine + 2-oxoglutarate = 4-methyl-2-oxopentanoate + L-glutamate [RHEA:18321]
